Organism: Cenchrus purpureus
Source: MapMan bin assignment (PLAZA 5.0)

Genes assigned to this bin (2):
- GWHGAORA003688
- GWHGAORA016251

MapMan bin: External stimuli response > salinity > SOS (Salt Overly Sensitive) signalling pathway > SOS3-SOS2 signalling > calcium-dependent SOS2 activator (SOS3)
Identifier: 26.6.1.1.1
Parent bin: External stimuli response > salinity > SOS (Salt Overly Sensitive) signalling pathway > SOS3-SOS2 signalling
